Pathway: Oxidative phosphorylation - Halomonas cupida
KEGG pathway hck00190
Organism: Halomonas cupida (Prokaryotes > Bacteria > other Gammaproteobacteria > Halomonas)
The steps and any description are KEGG's general ones. This genome's genes are matched to them by orthology.
Class: Metabolism > Energy metabolism

[Reactions]
Succinate + Quinone => Fumarate + Hydroquinone. Quinone + Succinate <=> Hydroquinone + Fumarate (R02164, EC 1.3.5.1). Catalysed by succinate dehydrogenase flavoprotein subunit: sdhA (MRB56_16925); succinate dehydrogenase iron-sulfur subunit: MRB56_16920; succinate dehydrogenase cytochrome b subunit: sdhC (MRB56_16935); succinate dehydrogenase membrane anchor subunit: sdhD (MRB56_16930).
Ubiquinone + NADH + H+ => Ubiquinol + NAD+. Ubiquinone + NADH + H+ + 4 H+ <=> Ubiquinol + NAD+ + 4 H+ (R11945, EC 7.1.1.2). Catalysed by NADH-quinone oxidoreductase subunit A: ndhC (MRB56_08145); NADH-quinone oxidoreductase subunit B: MRB56_08150; NADH-quinone oxidoreductase subunit E: nuoE (MRB56_08160); NADH-quinone oxidoreductase subunit F: nuoF (MRB56_08165); NADH-quinone oxidoreductase subunit G: nuoG (MRB56_08170); NADH-quinone oxidoreductase subunit H: nuoH (MRB56_08175); NADH-quinone oxidoreductase subunit I: nuoI (MRB56_08180); NADH-quinone oxidoreductase subunit J: nuoJ (MRB56_08185); NADH-quinone oxidoreductase subunit K: nuoK (MRB56_08190); NADH-quinone oxidoreductase subunit L: nuoL (MRB56_08195); NADH-quinone oxidoreductase subunit M: nuoM (MRB56_08200); NADH-quinone oxidoreductase subunit N: nuoN (MRB56_08205); NADH-quinone oxidoreductase subunit C/D: nuoC (MRB56_08155).

[Other genes on the map]
MRB56_17225: NAD(P)/FAD-dependent oxidoreductase [K03885; EC 1.6.5.9]
petA (MRB56_14440): (GenBank) ubiquinol-cytochrome c reductase iron-sulfur subunit [K00411; EC 7.1.1.8]
MRB56_14435: cytochrome bc complex cytochrome b subunit [K00412]
MRB56_14430: cytochrome c1 [K00413]
cyoE (MRB56_06725): (GenBank) heme o synthase [K02257; EC 2.5.1.141]
cyoE (MRB56_11925): (GenBank) heme o synthase [K02257; EC 2.5.1.141]
cyoD (MRB56_06720): (GenBank) cytochrome o ubiquinol oxidase subunit IV [K02300]
MRB56_11950: cytochrome c oxidase subunit 3 [K02276; EC 7.1.1.9]
ctaD (MRB56_11960): (GenBank) cytochrome c oxidase subunit I [K02274; EC 7.1.1.9]
coxB (MRB56_11965): (GenBank) cytochrome c oxidase subunit II [K02275; EC 7.1.1.9]
MRB56_11955: cytochrome c oxidase assembly protein [K02258]
MRB56_11930: COX15/CtaA family protein [K02259; EC 1.17.99.9]
ccoN (MRB56_03640): (GenBank) cytochrome-c oxidase, cbb3-type subunit I [K00404; EC 7.1.1.9]
ccoO (MRB56_03635): (GenBank) cytochrome-c oxidase, cbb3-type subunit II [K00405]
MRB56_03630: cbb3-type cytochrome c oxidase subunit 3 [K00407]
ccoP (MRB56_03625): (GenBank) cytochrome-c oxidase, cbb3-type subunit III [K00406]
cyoC (MRB56_06715): (GenBank) cytochrome o ubiquinol oxidase subunit III [K02299]
cyoB (MRB56_06710): (GenBank) cytochrome o ubiquinol oxidase subunit I [K02298; EC 7.1.1.3]
cyoA (MRB56_06705): (GenBank) ubiquinol oxidase subunit II [K02297; EC 7.1.1.3]
MRB56_12305: cytochrome ubiquinol oxidase subunit I [K00425; EC 7.1.1.7]
cydB (MRB56_12300): (GenBank) cytochrome d ubiquinol oxidase subunit II [K00426; EC 7.1.1.7]
MRB56_03390: c-type cytochrome [K08738]
atpA (MRB56_23990): (GenBank) F0F1 ATP synthase subunit alpha [K02111; EC 7.1.2.2, 7.2.2.1]
atpD (MRB56_23980): (GenBank) F0F1 ATP synthase subunit beta [K02112; EC 7.1.2.2, 7.2.2.1]
atpG (MRB56_23985): (GenBank) F0F1 ATP synthase subunit gamma [K02115]
MRB56_23995: F0F1 ATP synthase subunit delta [K02113]
MRB56_23975: F0F1 ATP synthase subunit epsilon [K02114]
atpB (MRB56_24010): (GenBank) F0F1 ATP synthase subunit A [K02108]
MRB56_24000: F0F1 ATP synthase subunit B [K02109]
atpE (MRB56_24005): (GenBank) F0F1 ATP synthase subunit C [K02110]
ppa (MRB56_09415): (GenBank) inorganic diphosphatase [K01507; EC 3.6.1.1]
ppk1 (MRB56_03250): (GenBank) polyphosphate kinase 1 [K00937; EC 2.7.4.1]

[Modules complete in this genome]
Cytochrome c oxidase, cbb3-type (M00156)
NADH:quinone oxidoreductase, prokaryotes (M00144)
Succinate dehydrogenase, prokaryotes (M00149)
Cytochrome bc1 complex respiratory unit (M00151)
Cytochrome c oxidase, prokaryotes (M00155)
Cytochrome o ubiquinol oxidase (M00417)
F-type ATPase, prokaryotes and chloroplasts (M00157)
